Pathway: Biosynthesis of various siderophores - Metapseudomonas resinovorans
KEGG pathway pre00975
Organism: Metapseudomonas resinovorans (Prokaryotes > Bacteria > other Gammaproteobacteria > Metapseudomonas)
Derived from the reference map by orthology, which does not show that the pathway is active here.
Class: Metabolism > Biosynthesis of other secondary metabolites

[Reactions]
  N6-Hydroxy-L-lysine => N6-Acetyl-N6-hydroxy-L-lysine. Acetyl-CoA + N6-Hydroxy-L-lysine <=> CoA + N6-Acetyl-N6-hydroxy-L-lysine (R03168, EC 2.3.1.102). Catalysed by acetyl CoA:N6-hydroxylysine acetyl transferase: PCA10_30840.
  Links L-Aspartate 4-semialdehyde and L-2,4-Diaminobutanoate. L-Glutamate + L-Aspartate 4-semialdehyde <=> 2-Oxoglutarate + L-2,4-Diaminobutanoate (R06977, EC 2.6.1.76). Catalysed by diaminobutyrate-2-oxoglutarate transaminase: pvdH (PCA10_30790).
